# RNA biosynthesis > transcriptional regulation > C2C2 transcription factor superfamily > transcription factor (BBX-CO)

Organism: Manihot esculenta
Source: MapMan bin assignment (MapMan store resource 540)

Genes assigned to this bin (26):
- LOC110601107 (uncharacterized LOC110601107)
- manes.s099400
- LOC110617789 (protein CHLOROPLAST IMPORT APPARATUS 2)
- LOC110614713 (zinc finger protein CONSTANS-LIKE 16)
- LOC110630890 (zinc finger protein CONSTANS-LIKE 2)
- LOC110612205 (zinc finger protein CONSTANS-LIKE 13)
- LOC110604729 (zinc finger protein CONSTANS-LIKE 2)
- LOC110630905 (putative zinc finger protein At1g68190)
- manes.11g101000
- LOC110608678 (zinc finger protein CONSTANS-LIKE 7)
- LOC110622624 (zinc finger protein CONSTANS-LIKE 1)
- LOC110620305 (zinc finger protein CONSTANS-LIKE 14)
- LOC110622223 (zinc finger protein CONSTANS-LIKE 16)
- LOC110628981 (uncharacterized LOC110628981)
- LOC110630073 (zinc finger protein CONSTANS-LIKE 9)
- manes.s086200
- LOC110629194 (zinc finger protein CONSTANS-LIKE 12)
- LOC110626034 (zinc finger protein CONSTANS-LIKE 14)
- LOC110630896 (zinc finger protein CONSTANS-LIKE 6)
- LOC110616908 (putative zinc finger protein At1g68190)
- LOC110618040 (zinc finger protein CONSTANS-LIKE 5)
- LOC110617714 (zinc finger protein CONSTANS-LIKE 6)
- LOC110603966 (zinc finger protein CONSTANS-LIKE 4)
- LOC110623161 (zinc finger protein CONSTANS-LIKE 15)
- LOC110600274 (zinc finger protein CONSTANS-LIKE 5)
- LOC110611423 (zinc finger protein CONSTANS-LIKE 4)

Identifier: 15.5.1.2
Parent bin: RNA biosynthesis > transcriptional regulation > C2C2 transcription factor superfamily
